A KEGG organism pathway
Organism: Cololabis saira (Pacific saury) (Eukaryotes > Animals > Fishes > other Teleostei)
Projected from a reference pathway through KEGG orthologs, so not all of it need apply to this organism.

[Reactions]
* Morphine (BAN) => Morphine-3-glucuronide. Morphine + UDP-glucuronate <=> Morphine-3-glucuronide + UDP (R08262, EC 2.4.1.17). Catalysed by glucuronosyltransferase: 133419239, 133420488, 133420830, 133421611, 133421619, 133444098, 133445681, 133450744, 133450745, 133451511, 133451512, 133453131, 133453135, ugt5d1 (133460189), 133464155, 133464166, 133464173, 133464185, 133464254, 133464296.
* Morphine (BAN) => Morphine-6-glucuronide. Morphine + UDP-glucuronate <=> Morphine-6-glucuronide + UDP (R08263, EC 2.4.1.17). Catalysed by glucuronosyltransferase: 133419239, 133420488, 133420830, 133421611, 133421619, 133444098, 133445681, 133450744, 133450745, 133451511, 133451512, 133453131, 133453135, ugt5d1, 133464155, 133464166, 133464173, 133464185, 133464254, 133464296.
* Codeine (USP) => Codeine-6-glucuronide. UDP-glucuronate + Codeine <=> UDP + Codeine-6-glucuronide (R08261, EC 2.4.1.17). Catalysed by glucuronosyltransferase: 133419239, 133420488, 133420830, 133421611, 133421619, 133444098, 133445681, 133450744, 133450745, 133451511, 133451512, 133453131, 133453135, ugt5d1, 133464155, 133464166, 133464173, 133464185, 133464254, 133464296.
* Aldophosphamide => 4-Glutathionyl cyclophosphamide. Aldophosphamide + Glutathione <=> 4-Glutathionyl cyclophosphamide + H2O (R08280, EC 2.5.1.18). Catalysed by glutathione S-transferase: 133441177, mgst2 (133447704), gstt2 (133451181), gstt1a (133451516), 133453095, 133453096, 133457264, 133460449, 133460450, 133460451, 133460467, mgst3b (133462072), 133462740, gsta.1 (133463232), 133464144; glutathione S-transferase kappa 1: 133441052.
* Aldophosphamide => Alcophosphamide. Aldophosphamide + NADH + H+ <=> Alcophosphamide + NAD+ (R08281, EC 1.1.1.1). Catalysed by S-(hydroxymethyl)glutathione dehydrogenase / alcohol dehydrogenase: 133446792, 133446899, 133456669, 133462509, 133462592.
* Aldophosphamide => Carboxyphosphamide. Aldophosphamide + NAD+ + H2O <=> Carboxyphosphamide + NADH + H+ (R08282, EC 1.2.1.5). Catalysed by aldehyde dehydrogenase (NAD(P)+): aldh3b1 (133422788), aldh3b4 (133450468).
* Aldophosphamide => Carboxyphosphamide. Aldophosphamide + NADP+ + H2O <=> Carboxyphosphamide + NADPH + H+ (R08283, EC 1.2.1.5). Catalysed by aldehyde dehydrogenase (NAD(P)+): aldh3b1, aldh3b4.
* 2-Phenyl-1,3-propanediol monocarbamate => 3-Carbamoyl-2-phenylpropionaldehyde. 2-Phenyl-1,3-propanediol monocarbamate + NAD+ <=> 3-Carbamoyl-2-phenylpropionaldehyde + NADH + H+ (R08306, EC 1.1.1.1). Catalysed by S-(hydroxymethyl)glutathione dehydrogenase / alcohol dehydrogenase: 133446792, 133446899, 133456669, 133462509, 133462592.
* 3-Carbamoyl-2-phenylpropionaldehyde => 3-Carbamoyl-2-phenylpropionic acid. 3-Carbamoyl-2-phenylpropionaldehyde + NAD+ + H2O <=> 3-Carbamoyl-2-phenylpropionic acid + NADH + H+ (R08307, EC 1.2.1.5). Catalysed by aldehyde dehydrogenase (NAD(P)+): aldh3b1, aldh3b4.
* 4-Hydroxy-5-phenyltetrahydro-1,3-oxazin-2-one => 5-Phenyl-1,3-oxazinane-2,4-dione. 4-Hydroxy-5-phenyltetrahydro-1,3-oxazin-2-one + NAD+ <=> 5-Phenyl-1,3-oxazinane-2,4-dione + NADH + H+ (R08310, EC 1.1.1.1). Catalysed by S-(hydroxymethyl)glutathione dehydrogenase / alcohol dehydrogenase: 133446792, 133446899, 133456669, 133462509, 133462592.
* Didemethylcitalopram => Citalopram aldehyde. Didemethylcitalopram + H2O + Oxygen <=> Citalopram aldehyde + Ammonia + Hydrogen peroxide (R08348, EC 1.4.3.4). Catalysed by monoamine oxidase: maoa (133445805), si:ch211-127i16.2 (133455407).
* Citalopram aldehyde => Citalopram propionic acid. Citalopram aldehyde + H2O + Oxygen <=> Citalopram propionic acid + Hydrogen peroxide (R08349, EC 1.2.3.1). Catalysed by aldehyde oxidase: aox6 (133425360).
* Demethylcitalopram => Citalopram aldehyde. Demethylcitalopram + Oxygen + H2O <=> Citalopram aldehyde + Methylamine + Hydrogen peroxide (R08347, EC 1.4.3.4). Catalysed by monoamine oxidase: maoa, si:ch211-127i16.2.
* Citalopram (USP/INN) => Citalopram aldehyde. Citalopram + Oxygen + H2O <=> Citalopram aldehyde + Dimethylamine + Hydrogen peroxide (R08346, EC 1.4.3.4). Catalysed by monoamine oxidase: maoa, si:ch211-127i16.2.

This pathway is Drug metabolism - cytochrome P450 - Cololabis saira (Pacific saury).
KEGG pathway csai00982
Class: Metabolism > Xenobiotics biodegradation and metabolism
